Glyoxylate and dicarboxylate metabolism in Pantoea sp YR343
Subsystem of AGORA2 Pantoea sp YR343, a genome-scale metabolic model of Pantoea sp YR343, version 2.01. It holds 13 reactions and 19 genes.
Reactions are grouped by the subsystem they have in other AGORA2 strains.

reaction | equation | compartment | EC | gene rule | PMID
(R)-3-Hydroxybutanoyl-CoA:NADP+ oxidoreductase | (R)-3-hydroxybutanoyl-CoA(4-) + Nicotinamide adenine dinucleotide phosphate <-> Acetoacetyl-CoA + proton + Nicotinamide adenine dinucleotide phosphate - reduced | cytoplasm | - | PMI39_RS07680 | -
Formate Dehydrogenase | Formate + Nicotinamide adenine dinucleotide -> Carbon dioxide + Nicotinamide adenine dinucleotide - reduced | cytoplasm | 1.2.1.2 | PMI39_RS12965 or PMI39_RS08270 or PMI39_RS08275 or PMI39_RS08285 or PMI39_RS08280 or PMI39_RS08265 | -
Glycolaldehyde dehydrogenase | glycolaldehyde + Water + Nicotinamide adenine dinucleotide <-> glycolate + 2 proton + Nicotinamide adenine dinucleotide - reduced | cytoplasm | 1.2.1.21 | PMI39_RS19035 | -
Glyoxylate synthase, reversible | Coenzyme A + proton + L-malate <-> Acetyl-CoA + glyoxylate + Water | cytoplasm | 2.3.3.9 | PMI39_RS21620 | -
Glyoxylate Oxidase | glyoxylate + Water + Nicotinamide adenine dinucleotide -> 2 proton + Nicotinamide adenine dinucleotide - reduced + oxalate(2-) | cytoplasm | - | PMI39_RS20295 or PMI39_RS02060 or PMI39_RS03400 or PMI39_RS06460 | -
hydroxypyruvate isomerase | 3-hydroxypyruvate <-> 2-Hydroxy-3-oxopropanoate | cytoplasm | 5.3.1.22 | PMI39_RS08640 or PMI39_RS10840 | -
tartronate semialdehyde reductase irreversible | 2-Hydroxy-3-oxopropanoate + proton + Nicotinamide adenine dinucleotide - reduced -> D-glycerate + Nicotinamide adenine dinucleotide | cytoplasm | - | PMI39_RS00375 | -
(R,R)-tartrate carboxy-lyase (D-glycerate-forming) | proton + L-tartrate <-> Carbon dioxide + D-glycerate | cytoplasm | 4.1.1.73 | PMI39_RS10875 and PMI39_RS10875 | -
tartronate semialdehyde reductase, NADP | 2-Hydroxy-3-oxopropanoate + proton + Nicotinamide adenine dinucleotide phosphate - reduced <-> D-glycerate + Nicotinamide adenine dinucleotide phosphate | cytoplasm | 1.1.1.60 | PMI39_RS00375 | -
lacaldehyde reductase (S-propane-1,2-diol forming) | proton + (S)-lactaldehyde + Nicotinamide adenine dinucleotide - reduced <-> (S)-propane-1,2-diol + Nicotinamide adenine dinucleotide | cytoplasm | 1.1.1.77 | PMI39_RS03600 | -
Phosphoglycolate Phosphatase | 2-phosphonatoglycolate(3-) + Water -> glycolate + hydrogenphosphate | cytoplasm | 3.1.3.18 | PMI39_RS16035 | -
tartrate dehydrogenase | Nicotinamide adenine dinucleotide + L-tartrate <-> proton + Nicotinamide adenine dinucleotide - reduced + Oxaloglycolate | cytoplasm | 1.1.1.93 | PMI39_RS10875 and PMI39_RS10875 | -
meso-Tartaric acid:NAD+ oxidoreductase | Nicotinamide adenine dinucleotide + meso-Tartrate <-> proton + Nicotinamide adenine dinucleotide - reduced + Oxaloglycolate | cytoplasm | 1.1.1.93 | PMI39_RS10875 and PMI39_RS10875 | -

Genes: PMI39_RS07680, PMI39_RS12965, PMI39_RS08270, PMI39_RS08275, PMI39_RS08285, PMI39_RS08280, PMI39_RS08265, PMI39_RS19035, PMI39_RS20295, PMI39_RS02060, PMI39_RS03400, PMI39_RS06460, PMI39_RS21620, PMI39_RS08640, PMI39_RS10840, PMI39_RS03600, PMI39_RS16035, PMI39_RS10875, PMI39_RS00375